Carbohydrates and related molecules in Geminicoccus roseus DSM 18922
Subsystem of EMBL GEMs Geminicoccus roseus DSM 18922, a genome-scale metabolic model of Geminicoccus roseus DSM 18922. It holds 10 reactions and 6 genes.
The model file names no subsystems; reactions are grouped by the subsystem or pathway that their identifiers have in BiGG, VMH, KEGG or MetaCyc, so a group may be only a fragment of its pathway.

reaction | equation | compartment | EC | gene rule | PMID
Aldehyde dehydrogenase  propanal  NAD | H2O + Nicotinamide adenine dinucleotide + Propanal -> 2 H+ + Nicotinamide adenine dinucleotide - reduced + Propionate (n-C3:0) | cytosol | - | WP_027135107.1 | -
Aldehyde dehydrogenase  aminoacetaldehyde  NAD | H2O + Nicotinamide adenine dinucleotide + Aminoacetaldehyde -> Glycine + H+ + Nicotinamide adenine dinucleotide - reduced | cytosol | - | WP_027135107.1 | -
Aldehyde dehydrogenase  hexanal  NAD | H2O + Nicotinamide adenine dinucleotide + Hexanal -> 2 H+ + Hexanoate (n-C6:0) + Nicotinamide adenine dinucleotide - reduced | cytosol | 1.2.1.3, 1.2.1.36, 1.2.1.48 | WP_027135107.1 | -
FORAMD | H2O + Formamide -> Formate + Ammonium | cytosol | 3.5.1.49 | WP_027132640.1 | -
Glyoxalate carboligase | 2 Glyoxylate + H+ -> CO2 + 2 Hydroxy 3 oxopropanoate | cytosol | 4.1.1.47 | WP_027132795.1 | -
2 hydroxy 3 oxopropionate reductase  NAD | (R)-Glycerate + Nicotinamide adenine dinucleotide <-> H+ + Nicotinamide adenine dinucleotide - reduced + 2 Hydroxy 3 oxopropanoate | cytosol | 1.1.1, 1.1.1.60 | WP_035487437.1 | -
Inositol catabolic reactions  lumped | ATP + 2-Inosose -> ADP + Dihydroxyacetone phosphate + 2 H+ + Malonate semialdehyde | cytosol | - | - | -
Methyl cis aconitase | 2-Methylcitrate <-> Methylisocitrate | cytosol | - | - | -
Maltodextrin glucosidase  dextrin | 2 H2O + Dextrin -> 2 D-Glucose | cytosol | - | WP_027132596.1 | -
Tartrate decarboxylase | H+ + L-tartrate -> CO2 + (R)-Glycerate | cytosol | 4.1.1.73 | WP_035486579.1 | -

Genes: WP_027135107.1, WP_027132640.1, WP_027132795.1, WP_035487437.1, WP_027132596.1, WP_035486579.1